Lipid IV(A) biosynthesis in Candidatus Sodalis pierantonii str. SOPE

Class: Glycolipid biosynthesis. Proteins placed by automatic annotation (unreviewed entries).

Sub-pathway: lipid IV(A) from (3R)-3-hydroxytetradecanoyl-[acyl-carrier-protein] and UDP-N-acetyl-alpha-D-glucosamine
Step 1 of 6: acyl-[acyl-carrier-protein]--UDP-N-acetylglucosamine O-acyltransferase (EC 2.3.1.129). Genes: lpxA (SOPEG_3387, W0HLJ8)
  a (3R)-hydroxyacyl-[ACP] + UDP-N-acetyl-alpha-D-glucosamine = a UDP-3-O-[(3R)-3-hydroxyacyl]-N-acetyl-alpha-D-glucosamine + holo-[ACP] [RHEA:67812]
Step 2 of 6: UDP-3-O-acyl-N-acetylglucosamine deacetylase (EC 3.5.1.108). Genes: lpxC (SOPEG_2062, W0HJM6)
  a UDP-3-O-[(3R)-3-hydroxyacyl]-N-acetyl-alpha-D-glucosamine + H2O = a UDP-3-O-[(3R)-3-hydroxyacyl]-alpha-D-glucosamine + acetate [RHEA:67816]
Step 3 of 6: UDP-3-O-(3-hydroxymyristoyl)glucosamine N-acyltransferase (EC 2.3.1.191). Genes: lpxD (SOPEG_3389, W0HLD9)
  a UDP-3-O-[(3R)-3-hydroxyacyl]-alpha-D-glucosamine + a (3R)-hydroxyacyl-[ACP] = a UDP-2-N,3-O-bis[(3R)-3-hydroxyacyl]-alpha-D-glucosamine + holo-[ACP] + H(+) [RHEA:53836]
  UDP-3-O-[(3R)-3-hydroxytetradecanoyl]-alpha-D-glucosamine + (3R)-hydroxytetradecanoyl-[ACP] = UDP-2-N,3-O-bis[(3R)-3-hydroxytetradecanoyl]-alpha-D-glucosamine + holo-[ACP] + H(+) [RHEA:17817]
Step 4 of 6: UDP-2,3-diacylglucosamine diphosphatase (EC 3.6.1.54). Genes: lpxH (SOPEG_3959, W0HSB1)
  UDP-2-N,3-O-bis[(3R)-3-hydroxytetradecanoyl]-alpha-D-glucosamine + H2O = 2-N,3-O-bis[(3R)-3-hydroxytetradecanoyl]-alpha-D-glucosaminyl 1-phosphate + UMP + 2 H(+) [RHEA:25213]
Step 5 of 6: lipid-A-disaccharide synthase (EC 2.4.1.182). Genes: lpxB (SOPEG_3386, W0HRE4)
  a lipid X + a UDP-2-N,3-O-bis[(3R)-3-hydroxyacyl]-alpha-D-glucosamine = a lipid A disaccharide + UDP + H(+) [RHEA:67828]
  2-N,3-O-bis[(3R)-3-hydroxytetradecanoyl]-alpha-D-glucosaminyl 1-phosphate + UDP-2-N,3-O-bis[(3R)-3-hydroxytetradecanoyl]-alpha-D-glucosamine = lipid A disaccharide (E. coli) + UDP + H(+) [RHEA:22668]
Step 6 of 6: tetraacyldisaccharide 4'-kinase (EC 2.7.1.130). Genes: lpxK (SOPEG_2665, W0HKF8)
  a lipid A disaccharide + ATP = a lipid IVA + ADP + H(+) [RHEA:67840]
